N-Glycan biosynthesis - Sardina pilchardus (sardine)
KEGG pathway spil00510
Organism: Sardina pilchardus (sardine) (Eukaryotes > Animals > Fishes > other Teleostei)
The steps and any description are KEGG's general ones. This genome's genes are matched to them by orthology.
Class: Metabolism > Glycan biosynthesis and metabolism

N-glycans or asparagine-linked glycans are major constituents of glycoproteins in eukaryotes. N-glycans are covalently attached to asparagine with the consensus sequence of Asn-X-Ser/Thr by an N-glycosidic bond, GlcNAc b1- Asn. Biosynthesis of N-glycans begins on the cytoplasmic face of the ER membrane with the transferase reaction of UDP-GlcNAc and the lipid-like precursor P-Dol (dolichol phosphate) to generate GlcNAc a1- PP-Dol. After sequential addition of monosaccharides by ALG glycosyltransferases, the N-glycan precursor is attached by the OST (oligosaccharyltransferase) complex to the polypeptide chain that is being synthesized and translocated through the ER membrane. The protein-bound N-glycan precursor is subsequently trimmed, extended, and modified in the ER and Golgi by a complex series of reactions catalyzed by membrane-bound glycosidases and glycosyltransferases. N-glycans thus synthesized are classified into three types: high-mannose type, complex type, and hybrid type. Defects in N-glycan biosynthesis lead to a variety of human diseases known as congenital disorders of glycosylation.

## N-glycan precursor biosynthesis (module M00055, complete in this genome)
Step 1: Dolichyl phosphate => N-Acetyl-D-glucosaminyldiphosphodolichol. UDP-N-acetyl-alpha-D-glucosamine + Dolichyl phosphate <=> UMP + N-Acetyl-D-glucosaminyldiphosphodolichol (R05969, EC 2.7.8.15). Catalysed by UDP-N-acetylglucosamine--dolichyl-phosphate N-acetylglucosaminephosphotransferase: dpagt1 (134079485).
Step 2: N-Acetyl-D-glucosaminyldiphosphodolichol => N,N'-Chitobiosyldiphosphodolichol. UDP-N-acetyl-D-glucosamine + N-Acetyl-D-glucosaminyldiphosphodolichol <=> UDP + N,N'-Chitobiosyldiphosphodolichol (R05970, EC 2.4.1.141). Catalysed by beta-1,4-N-acetylglucosaminyltransferase: alg13 (134077087); beta-1,4-N-acetylglucosaminyltransferase: alg14 (134066336).
Step 3: N,N'-Chitobiosyldiphosphodolichol => (GlcNAc)2 (Man)1 (PP-Dol)1. GDP-D-mannose + N,N'-Chitobiosyldiphosphodolichol <=> GDP + G00003 (R05972, EC 2.4.1.142). Catalysed by beta-1,4-mannosyltransferase: alg1 (134077209).
Step 4: (GlcNAc)2 (Man)1 (PP-Dol)1 => (GlcNAc)2 (Man)2 (PP-Dol)1. GDP-D-mannose + G00003 <=> GDP + G00004 (R05973, EC 2.4.1.132). Catalysed by alpha-1,3/alpha-1,6-mannosyltransferase: alg2 (134083304).
Step 5: (GlcNAc)2 (Man)2 (PP-Dol)1 => (GlcNAc)2 (Man)3 (PP-Dol)1. GDP-D-mannose + G00004 <=> GDP + G00005 (R06238, EC 2.4.1.257). Catalysed by alpha-1,3/alpha-1,6-mannosyltransferase: alg2.
Step 6: (GlcNAc)2 (Man)3 (PP-Dol)1 => (GlcNAc)2 (Man)4 (PP-Dol)1. G00005 + GDP-D-mannose <=> G10526 + GDP (R06127, EC 2.4.1.131). Catalysed by alpha-1,2-mannosyltransferase: alg11 (134071275).
Step 7: (GlcNAc)2 (Man)4 (PP-Dol)1 => (GlcNAc)2 (Man)5 (PP-Dol)1. G10526 + GDP-D-mannose <=> G00006 + GDP (R06128, EC 2.4.1.131). Catalysed by alpha-1,2-mannosyltransferase: alg11.
Step 8: (GlcNAc)2 (Man)5 (PP-Dol)1 => (GlcNAc)2 (Man)6 (PP-Dol)1. Dolichyl phosphate D-mannose + G00006 <=> Dolichyl phosphate + G10595 (R06258, EC 2.4.1.258). Catalysed by alpha-1,3-mannosyltransferase: alg3 (134062569).
Step 9: (GlcNAc)2 (Man)6 (PP-Dol)1 => (GlcNAc)2 (Man)7 (PP-Dol)1. Dolichyl phosphate D-mannose + G10595 <=> Dolichyl phosphate + G10596 (R06259, EC 2.4.1.259). Catalysed by alpha-1,2-mannosyltransferase: alg9 (134079949).
Step 10: (GlcNAc)2 (Man)7 (PP-Dol)1 => (GlcNAc)2 (Man)8 (PP-Dol)1. Dolichyl phosphate D-mannose + G10596 <=> Dolichyl phosphate + G10597 (R06260, EC 2.4.1.260). Catalysed by alpha-1,6-mannosyltransferase: alg12 (134062605).
Step 11: (GlcNAc)2 (Man)8 (PP-Dol)1 => (GlcNAc)2 (Man)9 (PP-Dol)1. Dolichyl phosphate D-mannose + G10597 <=> Dolichyl phosphate + G00007 (R06261, EC 2.4.1.261). Catalysed by alpha-1,2-mannosyltransferase: alg9.
Step 12: From the substrate of step 1: Dolichyl phosphate => Dolichyl beta-D-glucosyl phosphate. UDP-glucose + Dolichyl phosphate <=> UDP + Dolichyl beta-D-glucosyl phosphate (R01005, EC 2.4.1.117). Catalysed by dolichyl-phosphate beta-glucosyltransferase: alg5 (134080155).
Step 13: Dolichyl beta-D-glucosyl phosphate + (GlcNAc)2 (Man)9 (PP-Dol)1 => (Glc)1 (GlcNAc)2 (Man)9 (PP-Dol)1. Dolichyl D-glucosyl phosphate + G00007 <=> Dolichyl phosphate + G10598 (R06262, EC 2.4.1.267). Catalysed by alpha-1,3-glucosyltransferase: alg6 (134102643).
Step 14: (Glc)1 (GlcNAc)2 (Man)9 (PP-Dol)1 => (Glc)2 (GlcNAc)2 (Man)9 (PP-Dol)1. Dolichyl D-glucosyl phosphate + G10598 <=> Dolichyl phosphate + G10599 (R06263, EC 2.4.1.265). Catalysed by alpha-1,3-glucosyltransferase: alg8 (134079823).
Step 15: (Glc)2 (GlcNAc)2 (Man)9 (PP-Dol)1 => (Glc)3 (GlcNAc)2 (Man)9 (PP-Dol)1. Dolichyl D-glucosyl phosphate + G10599 <=> Dolichyl phosphate + G00008 (R06264, EC 2.4.1.256). Catalysed by alpha-1,2-glucosyltransferase: alg10 (134062415).

## N-glycan biosynthesis, complex type (module M00075, complete in this genome)
Step 1: (GlcNAc)3 (Man)5 (Asn)1 => (GlcNAc)3 (Man)3 (Asn)1. G00013 + 2 H2O <=> G00014 + 2 alpha-D-Mannose (R05984, EC 3.2.1.114). Catalysed by alpha-mannosidase II: man2a2 (134094048), man2a1 (134100933).
Step 2: (GlcNAc)3 (Man)3 (Asn)1 => (GlcNAc)4 (Man)3 (Asn)1. UDP-N-acetyl-D-glucosamine + G00014 <=> UDP + G00015 (R05985, EC 2.4.1.143). Catalysed by alpha-1,6-mannosyl-glycoprotein beta-1,2-N-acetylglucosaminyltransferase: si:ch73-91k6.2 (134097691), mgat2 (134098091).
Step 3: (GlcNAc)4 (Man)3 (Asn)1 => (GlcNAc)5 (Man)3 (Asn)1. UDP-N-acetyl-D-glucosamine + G00015 <=> UDP + G00019 (R05986, EC 2.4.1.144). Catalysed by beta-1,4-mannosyl-glycoprotein beta-1,4-N-acetylglucosaminyltransferase: mgat3a (134076500), mgat3b (134093886).
Step 4: From the product of step 2: (GlcNAc)4 (Man)3 (Asn)1 => (GlcNAc)5 (Man)3 (Asn)1. UDP-N-acetyl-D-glucosamine + G00015 <=> UDP + G00020 (R05987, EC 2.4.1.145). Catalysed by alpha-1,3-mannosylglycoprotein beta-1,4-N-acetylglucosaminyltransferase A/B: zgc:154054 (134068415), mgat4b (134068663), mgat4a (134078291).
Step 5: (GlcNAc)5 (Man)3 (Asn)1 => (GlcNAc)6 (Man)3 (Asn)1. UDP-N-acetyl-D-glucosamine + G00020 <=> UDP + G00021 (R05991, EC 2.4.1.155). Catalysed by alpha-1,3(6)-mannosylglycoprotein beta-1,6-N-acetyl-glucosaminyltransferase: mgat5 (134070923).
Step 6: (GlcNAc)6 (Man)3 (Asn)1 => (GlcNAc)7 (Man)3 (Asn)1. Reaction R05992. No gene is listed for this step.
Step 7: From the product of step 2: (GlcNAc)4 (Man)3 (Asn)1 => Core fucose. GDP-L-fucose + G00015 <=> GDP + Core fucose (R05988, EC 2.4.1.68). Catalysed by glycoprotein 6-alpha-L-fucosyltransferase: fut8a (134067737), fut8b (134097721).
Step 8: Core fucose => (Gal)2 (GlcNAc)4 (LFuc)1 (Man)3 (Asn)1. 2 UDP-D-galactose + Core fucose <=> 2 UDP + G00017 (R05989, EC 2.4.1.38). Catalysed by beta-1,4-galactosyltransferase 2: b4galt2 (134074566); beta-1,4-galactosyltransferase 3: si:dkey-199f5.8 (134082716), b4galt3 (134087256).
Step 9: (Gal)2 (GlcNAc)4 (LFuc)1 (Man)3 (Asn)1 => DS 3. 2 CMP-N-acetylneuraminate + G00017 <=> 2 CMP + DS 3 (R05990, EC 2.4.3.1). Catalysed by beta-galactoside alpha-2,6-sialyltransferase (sialyltransferase 1): st6gal1 (134080503).

## N-glycan precursor trimming (module M00073, complete in this genome)
Step 1: (Glc)3 (GlcNAc)2 (Man)9 (Asn)1 => (Glc)2 (GlcNAc)2 (Man)9 (Asn)1. H2O + G00009 <=> beta-D-Glucose + G00171 (R05979, EC 3.2.1.106). Catalysed by mannosyl-oligosaccharide glucosidase: mogs (134075147).
Step 2: (Glc)2 (GlcNAc)2 (Man)9 (Asn)1 => (Glc)1 (GlcNAc)2 (Man)9 (Asn)1. H2O + G00171 <=> D-Glucose + G00010 (R05980, EC 3.2.1.207). Catalysed by mannosyl-oligosaccharide alpha-1,3-glucosidase: ganabb (134068691), 134080097.
Step 3: (Glc)1 (GlcNAc)2 (Man)9 (Asn)1 => (GlcNAc)2 (Man)9 (Asn)1. H2O + G00010 <=> D-Glucose + G00011 (R05981, EC 3.2.1.207). Catalysed by mannosyl-oligosaccharide alpha-1,3-glucosidase: ganabb, 134080097.
Step 4: (GlcNAc)2 (Man)9 (Asn)1 => (GlcNAc)2 (Man)8 (Asn)1. H2O + G00011 <=> D-Mannose + G10694 (R06722, EC 3.2.1.209). Catalysed by endoplasmic reticulum Man9GlcNAc2 1,2-alpha-mannosidase: man1b1b (134088877), man1b1a (134100989).
Step 5: (GlcNAc)2 (Man)8 (Asn)1 => (GlcNAc)2 (Man)5 (Asn)1. G10694 + 3 H2O <=> G00012 + 3 D-Mannose (R12479, EC 3.2.1.113). Catalysed by mannosyl-oligosaccharide alpha-1,2-mannosidase: 134083170.

## Further reactions
* (Glc)3 (GlcNAc)2 (Man)9 (PP-Dol)1 + Protein asparagine => Dolichyl diphosphate + (Glc)3 (GlcNAc)2 (Man)9 (Asn)1. Protein asparagine + G00008 <=> Dolichyl diphosphate + G00009 (R05976, EC 2.4.99.18). Catalysed by dolichyl-diphosphooligosaccharide---protein glycosyltransferase subunit 4: ost4 (134098000); dolichyl-diphosphooligosaccharide---protein glycosyltransferase: 134072272, stt3a (134080765), stt3b (134082547); dolichyl-diphosphooligosaccharide---protein glycosyltransferase subunit 1 (ribophorin I): rpn1 (134092824); dolichyl-diphosphooligosaccharide---protein glycosyltransferase subunit 2 (ribophorin II): rpn2 (134091756); dolichyl-diphosphooligosaccharide---protein glycosyltransferase subunit DDOST/WBP1: ddost (134087851); dolichyl-diphosphooligosaccharide---protein glycosyltransferase subunit MAGT1/TUSC3: magt1 (134068803), tusc3 (134101745); oligosaccharyltransferase complex subunit OSTC: ostc (134060210); transmembrane protein 258: tmem258 (134093819); dolichyl-diphosphooligosaccharide--protein glycosyltransferase subunit KCP2: krtcap2 (134083031).
* Dolichol => Dolichyl phosphate. CTP + Dolichol <=> CDP + Dolichyl phosphate (R01018, EC 2.7.1.108). Catalysed by dolichol kinase: dolk (134100655).
* GDP-mannose + Dolichyl phosphate => Dolichyl phosphate D-mannose. GDP-mannose + Dolichyl phosphate <=> GDP + Dolichyl phosphate D-mannose (R01009, EC 2.4.1.83). Catalysed by dolichol-phosphate mannosyltransferase: dpm1 (134087246); dolichol phosphate-mannose biosynthesis regulatory protein: dpm2 (134100357); dolichol-phosphate mannosyltransferase subunit 3: dpm3 (134073074).
* (GlcNAc)2 (Man)5 (Asn)1 => (GlcNAc)3 (Man)5 (Asn)1. UDP-N-acetyl-D-glucosamine + G00012 <=> UDP + G00013 (R05983, EC 2.4.1.101). Catalysed by alpha-1,3-mannosyl-glycoprotein beta-1,2-N-acetylglucosaminyltransferase: mgat1b (134072465).
* Dolichyl diphosphate => Dolichyl phosphate. Dolichyl diphosphate + H2O <=> Dolichyl phosphate + Orthophosphate (R01004, EC 3.6.1.43). Catalysed by dolichyldiphosphatase: dolpp1 (134101112).
* Polyprenol => Dolichol. Dolichol + NADP+ <=> Polyprenol + NADPH + H+ (R12299, EC 1.3.1.94). Catalysed by 3-oxo-5-alpha-steroid 4-dehydrogenase 3 / polyprenol reductase: srd5a3 (134102017).
* Polyprenol => ditrans,polycis-Polyprenal. Polyprenol + NAD+ <=> ditrans,polycis-Polyprenal + NADH + H+ (R13402, EC 1.1.1.441). Catalysed by polyprenol dehydrogenase [NAD(P)H]: dhrsx (134071358), 134078602.
* ditrans,polycis-Polyprenal => Dolichal. Dolichal + NADP+ <=> ditrans,polycis-Polyprenal + NADPH + H+ (R13444, EC 1.3.1.94). Catalysed by 3-oxo-5-alpha-steroid 4-dehydrogenase 3 / polyprenol reductase: srd5a3.
* Dolichal => Dolichol. Dolichol + NADP+ <=> Dolichal + NADPH + H+ (R13403, EC 1.1.1.441). Catalysed by polyprenol dehydrogenase [NAD(P)H]: dhrsx, 134078602.

## Interactions and regulation (reference wiring, genes placed by orthology)
* Key: -> activation, -| inhibition, => induced expression, =| repressed expression, --- binding, -+- dissociation, ..> indirect effect, -/- lost interaction, ... state change.
* man1b1b/man1b1a is linked to 134083170 [MAN1A_C] (relation type not given)
* 134083170 [MAN1A_C] is linked to mgat1b (relation type not given)

## Other genes on the map
* st6gal2b (134071321): beta-galactoside alpha-2,6-sialyltransferase (sialyltransferase 2) [K00779; EC 2.4.3.1]
* st6gal2a (134078447): beta-galactoside alpha-2,6-sialyltransferase (sialyltransferase 2) [K00779; EC 2.4.3.1]

## Modules complete in this genome
* N-glycan precursor biosynthesis (M00055)
* N-glycan precursor trimming (M00073)
* N-glycan biosynthesis, complex type (M00075)
